Bradyrhizobium sp. B025
=======================

Carbohydrate-active enzymes of this genome, by CAZy family (locus or protein name [GenBank protein]).
Taxonomy ID: 3344829
Lineage: cellular organisms; Bacteria; Pseudomonadati; Pseudomonadota; Alphaproteobacteria; Hyphomicrobiales; Nitrobacteraceae; Bradyrhizobium; unclassified Bradyrhizobium
Glycoside Hydrolases (GH) in 47 proteins; GlycosylTransferases (GT) in 66 proteins; Carbohydrate Esterases (CE) in 9 proteins; Carbohydrate-Binding Modules (CBM) in 6 proteins

GH1
  ACE10W_28255 [XHG20928.1]
  ACE10W_03620 [XHG24215.1]
GH3
  ACE10W_21035 (NagZ) [XHG19564.1]
  ACE10W_35790 [XHG22343.1]
GH5
  ACE10W_13720 [XHG26046.1]
GH10
  ACE10W_07870 [XHG24932.1]
GH12
  ACE10W_06560 [XHG24704.1]
  ACE10W_04765 [XHG24420.1]
GH13
  ACE10W_31570 (TreS) [XHG21539.1]
  ACE10W_31565 [XHG21538.1]
  ACE10W_31590 (TreY) [XHG21543.1]
  ACE10W_01135 [XHG23740.1]
  ACE10W_01130 [XHG23739.1]
GH15
  ACE10W_31555 [XHG21536.1]
GH16
  ACE10W_03615 [XHG24214.1]
GH17
  ACE10W_20455 [XHG27303.1]
GH17+GT2
  ACE10W_20465 [XHG27305.1]
GH23
  ACE10W_10360 [XHG25408.1]
  ACE10W_39020 [XHG22927.1]
  ACE10W_07480 [XHG24857.1]
  ACE10W_23015 [XHG19931.1]
  ACE10W_22710 [XHG27487.1]
  ACE10W_24620 [XHG20235.1]
  ACE10W_21115 [XHG19580.1]
GH28
  ACE10W_06675 [XHG24721.1]
GH39
  ACE10W_08540 [XHG27371.1]
GH77
  ACE10W_31560 (MalQ) [XHG21537.1]
GH79
  ACE10W_31760 [XHG21577.1]
GH102
  ACE10W_42140 [XHG23505.1]
GH103
  ACE10W_04355 [XHG24350.1]
  ACE10W_20880 [XHG19536.1]
  ACE10W_16430 [XHG26549.1]
  ACE10W_19195 [XHG27073.1]
  ACE10W_08895 [XHG25128.1]
  ACE10W_34350 [XHG22069.1]
  ACE10W_31145 [XHG21460.1]
GH130
  ACE10W_23035 [XHG19935.1]
GH176
  ACE10W_10615 [XHG25456.1]
GH186
  ACE10W_04985 [XHG27348.1]
GHnc
  ACE10W_08515 [XHG25056.1]
  ACE10W_27770 [XHG20835.1]
  ACE10W_32040 [XHG21631.1]
  ACE10W_35955 [XHG22375.1]
  ACE10W_29115 [XHG21086.1]
GT1
  ACE10W_10260 [XHG25389.1]
GT2
  ACE10W_12395 [XHG25795.1]
  ACE10W_06795 (NodC) [XHG24743.1]
  ACE10W_35570 [XHG22300.1]
  ACE10W_08900 [XHG27375.1]
  ACE10W_25245 [XHG20351.1]
  ACE10W_19575 [XHG27145.1]
  ACE10W_24165 [XHG20152.1]
  ACE10W_04990 (MdoH) [XHG27349.1]
  ACE10W_35345 [XHG22256.1]
  ACE10W_26965 [XHG20684.1]
  ACE10W_31255 [XHG21479.1]
  ACE10W_35575 [XHG22301.1]
GT4
  ACE10W_26600 [XHG20612.1]
  ACE10W_10605 [XHG25454.1]
  ACE10W_08530 [XHG25059.1]
  ACE10W_29425 [XHG21141.1]
  ACE10W_18850 [XHG27007.1]
  ACE10W_27015 [XHG20692.1]
  ACE10W_22255 [XHG19794.1]
  ACE10W_08535 [XHG25060.1]
  ACE10W_38255 [XHG22810.1]
  ACE10W_05020 [XHG24463.1]
  ACE10W_08555 [XHG25063.1]
  ACE10W_27020 [XHG20693.1]
  ACE10W_29415 [XHG21139.1]
  ACE10W_08560 [XHG25064.1]
  ACE10W_13690 [XHG26041.1]
  ACE10W_28970 [XHG21060.1]
  ACE10W_30890 [XHG21415.1]
  ACE10W_08520 [XHG25057.1]
  ACE10W_29355 [XHG21129.1]
  ACE10W_26745 [XHG20641.1]
  ACE10W_18840 [XHG27005.1]
  ACE10W_23040 [XHG19936.1]
  ACE10W_29450 [XHG21146.1]
GT5
  ACE10W_10740 (GlgA) [XHG25481.1]
  ACE10W_29990 (GlgA) [XHG21246.1]
GT9
  ACE10W_26740 (WaaF) [XHG20640.1]
GT19
  ACE10W_21565 (LpxB) [XHG19666.1]
GT20
  ACE10W_40475 [XHG23194.1]
GT23
  ACE10W_06825 [XHG24748.1]
GT26
  ACE10W_35590 [XHG22304.1]
GT28
  ACE10W_30725 (MurG) [XHG21384.1]
GT30
  ACE10W_35290 [XHG22245.1]
GT32
  ACE10W_41390 [XHG23367.1]
GT35
  ACE10W_38125 [XHG22786.1]
GT39
  ACE10W_08720 [XHG25096.1]
GT41
  ACE10W_19620 [XHG27154.1]
  ACE10W_19630 [XHG27156.1]
  ACE10W_25155 [XHG20335.1]
  ACE10W_22730 [XHG19879.1]
  ACE10W_19625 [XHG27155.1]
GT51
  ACE10W_01355 (MtgA) [XHG23779.1]
  ACE10W_12335 [XHG25787.1]
  ACE10W_18805 [XHG26998.1]
  ACE10W_19560 (PbpC) [XHG27142.1]
  ACE10W_01175 [XHG23747.1]
GT119
  ACE10W_30730 (FtsW) [XHG21385.1]
GT121
  ACE10W_26725 [XHG20637.1]
  ACE10W_18835 [XHG27004.1]
  ACE10W_14910 [XHG26268.1]
GTnc
  ACE10W_12130 [XHG25747.1]
  ACE10W_09240 [XHG25193.1]
  ACE10W_26715 [XHG20635.1]
CE4
  ACE10W_06790 (NodB) [XHG24742.1]
  ACE10W_38950 (fragment) [XHG22916.1]
  ACE10W_41730 [XHG23432.1]
  ACE10W_23215 [XHG19970.1]
  ACE10W_23220 [XHG19971.1]
  ACE10W_18050 [XHG26854.1]
  ACE10W_28180 (PuuE) [XHG20913.1]
CE8
  ACE10W_06680 [XHG24722.1]
CE11
  ACE10W_30690 (LpxC) [XHG21377.1]
CBM48+GH13
  ACE10W_31575 (GlgB) [XHG21540.1]
  ACE10W_31585 (TreZ) [XHG21542.1]
  ACE10W_31580 (GlgX) [XHG21541.1]
CBM50
  ACE10W_40670 [XHG23230.1]
CBM50+CBM50
  ACE10W_20980 [XHG19553.1]
CBMnc
  ACE10W_35495 [XHG22285.1]